Organism: Veillonella seminalis ACS-216-V-Col6b. Proteins placed by automatic annotation (unreviewed entries).

Sub-pathway: 7,8-dihydroneopterin triphosphate from GTP
Step 1 of 1: GTP cyclohydrolase I (EC 3.5.4.16). Genes: folE (HMPREF9282_01487, K9D067)
  GTP + H2O = 7,8-dihydroneopterin 3'-triphosphate + formate + H(+) [RHEA:17473]

Pathway: 7,8-dihydroneopterin triphosphate biosynthesis (cofactor biosynthesis) in Veillonella seminalis ACS-216-V-Col6b.
